Polypeptide chain elongation in Candidatus Thiodiazotropha endoloripes

Class: Protein biosynthesis. Proteins placed by automatic annotation (unreviewed entries).

Other members. Genes: efp (A3196_10160, A0A1E2UUY7)
